A KEGG organism pathway
Organism: Arvicola amphibius (Eurasian water vole) (Eukaryotes > Animals > Mammals > Rodents)
Genes are placed on KEGG's reference pathway by orthology. The organism may not use every step.

Reactions
2-trans,6-trans-Farnesal => Farnesoic acid. 2-trans,6-trans-Farnesal + NAD+ + H2O <=> Farnesoic acid + NADH + H+ (R08146, EC 1.2.1.3). Catalysed by aldehyde dehydrogenase (NAD+): Aldh3a2 (119811679), Aldh2 (119824589), Aldh1b1 (119826768).

Name of this pathway: Insect hormone biosynthesis - Arvicola amphibius (Eurasian water vole)
KEGG pathway aamp00981
Class: Metabolism > Metabolism of terpenoids and polyketides
